Lipids in Maribacter sedimenticola DSM 19840
Subsystem of EMBL GEMs Maribacter sedimenticola DSM 19840, a genome-scale metabolic model of Maribacter sedimenticola DSM 19840. It holds 7 reactions and 6 genes.
The model file names no subsystems; reactions are grouped by the subsystem or pathway that their identifiers have in BiGG, VMH, KEGG or MetaCyc, so a group may be only a fragment of its pathway.

reaction | equation | compartment | EC | gene rule | PMID
ACACT5r_1: Acetyl CoA C acyltransferase  decanoyl CoA | Acetyl-CoA + Decanoyl CoA <-> 3-Oxododecanoyl-CoA + CoA | cytosol | 2.3.1.16 | WP_089260088.1 | -
ACACT6r_1: Acetyl CoA C acyltransferase  dodecanoyl CoA | Acetyl-CoA + Dodecanoyl CoA n C120CoA <-> 3-Oxotetradecanoyl-CoA + CoA | cytosol | - | WP_089260088.1 | -
ACOAD20: Acyl CoA dehydrogenase  2 methylbutnoyl CoA | O2 + 2 2-Methylbutanoyl-CoA -> 2 H2O + 2 Trans-2-Methylbut-2-enoyl-CoA | cytosol | 1.3.99.2 | WP_089260086.1 | -
ACOAD4_1: Acyl CoA dehydrogenase  decanoyl CoA | NAD+ + Decanoyl CoA <-> Trans-Dec-2-enoyl-CoA + H+ + NADH | cytosol | 1.1.1, 1.3.99.3 | WP_089263273.1 | -
ACOAD5_1: Acyl CoA dehydrogenase  dodecanoyl CoA | NAD+ + Dodecanoyl CoA n C120CoA <-> H+ + NADH + Trans Dodec 2 enoyl CoA | cytosol | - | WP_089263273.1 | -
HACOADr: 3 hydroxyacyl CoA dehydrogenase | NAD+ + 3-Hydroxy-2-methylpropanoate -> H+ + NADH + S Methylmalonate semialdehyde | cytosol | - | WP_089260089.1 | -
KAS2: B-ketoacyl synthetase (n-C14:0) | Acetyl-CoA + 17 H+ + 6 Malonyl-CoA + 12 NADPH -> 6 CO2 + 7 CoA + 5 H2O + 12 NADP+ + Tetradecanoate (n-C14:0) | cytosol | 2.3.1.41 | WP_089259399.1 and WP_089261036.1 | -

Genes: WP_089260088.1, WP_089260086.1, WP_089263273.1, WP_089260089.1, WP_089259399.1, WP_089261036.1